Organism: Zea mays
Source: MapMan bin assignment (MapMan store resource 537)

Transporter (3):
LOC100279849, LOC100284378, Zm00001d036942

MapMan bin: Phytohormone action > abscisic acid > transport
Identifier: 11.1.4
Parent bin: Phytohormone action > abscisic acid
Child terms with annotated genes: Phytohormone action > abscisic acid > transport > abscisic acid transporter (AIT) (3)
